Starch and sucrose metabolism - Cytobacillus dafuensis
KEGG pathway bda00500
Organism: Cytobacillus dafuensis (Prokaryotes > Bacteria > Bacilli > Cytobacillus)
Derived from the reference map by orthology, which does not show that the pathway is active here.
Only part of this genome's gene assignments is listed here.
Class: Metabolism > Carbohydrate metabolism

Glycogen biosynthesis, glucose-1P => glycogen/starch (module M00854, complete in this genome)
1. D-Glucose 1-phosphate => UDP-glucose. UTP + D-Glucose 1-phosphate <=> Diphosphate + UDP-glucose (R00289, EC 2.7.7.9). Catalysed by UTP--glucose-1-phosphate uridylyltransferase: galU (FSZ17_21440).
2. UDP-glucose => Amylose. Reaction R00292.
3. From the substrate of step 1: D-Glucose 1-phosphate => ADP-glucose. ATP + D-Glucose 1-phosphate <=> Diphosphate + ADP-glucose (R00948, EC 2.7.7.27). Catalysed by glucose-1-phosphate adenylyltransferase: FSZ17_18335, FSZ17_18340.
4. ADP-glucose => Amylose. ADP-glucose + Amylose <=> ADP + Amylose (R02421, EC 2.4.1.21). Catalysed by starch synthase: glgA (FSZ17_18330).
5. Amylose <=> Starch (R02110, EC 2.4.1.18). Catalysed by 1,4-alpha-glucan branching enzyme: glgB (FSZ17_18345).

Further reactions
  Starch => D-Glucose 1-phosphate. Starch + Orthophosphate <=> Amylose + D-Glucose 1-phosphate (R02111, EC 2.4.1.1). Catalysed by pullulanase: pulA (FSZ17_17925).

Modules complete in this genome
  Glycogen biosynthesis, glucose-1P => glycogen/starch (M00854)
